A KEGG organism pathway
Organism: Deinococcus proteolyticus (Prokaryotes > Bacteria > Deinococcota > Deinococcus)
Projected from a reference pathway through KEGG orthologs, so not all of it need apply to this organism.

[Reactions]
- D-Fructose => D-Fructose 6-phosphate. ATP + D-Fructose <=> ADP + D-Fructose 6-phosphate (R00760, EC 2.7.1.4). Catalysed by fructokinase: Deipr_0945.
- D-Fructose 6-phosphate => D-Fructose 1,6-bisphosphate. ATP + D-Fructose 6-phosphate <=> ADP + D-Fructose 1,6-bisphosphate (R00756, EC 2.7.1.11). Catalysed by 6-phosphofructokinase 1: Deipr_1157.
- D-Fructose 1,6-bisphosphate => D-Fructose 6-phosphate. D-Fructose 1,6-bisphosphate + H2O <=> D-Fructose 6-phosphate + Orthophosphate (R00762, EC 3.1.3.11). Catalysed by fructose-1,6-bisphosphatase II: Deipr_1861.
- D-Fructose 1,6-bisphosphate <=> D-Glyceraldehyde 3-phosphate. D-Fructose 1,6-bisphosphate <=> Glycerone phosphate + D-Glyceraldehyde 3-phosphate (R01068, EC 4.1.2.13). Catalysed by fructose-bisphosphate aldolase, class II: Deipr_2020.
- D-Glyceraldehyde 3-phosphate <=> Glycerone phosphate (R01015, EC 5.3.1.1). Catalysed by triosephosphate isomerase (TIM): Deipr_0931.
- D-Fructose 1-phosphate <=> Glycerone phosphate + D-Glyceraldehyde (R02568, EC 4.1.2.13). Catalysed by fructose-bisphosphate aldolase, class II: Deipr_2020.
- D-Fructose 1-phosphate => D-Fructose 1,6-bisphosphate. ATP + D-Fructose 1-phosphate <=> ADP + D-Fructose 1,6-bisphosphate (R13203, EC 2.7.1.56). Catalysed by 1-phosphofructokinase: Deipr_2222.
- D-Fructose => D-Fructose 1-phosphate. Protein N(pi)-phospho-L-histidine + D-Fructose <=> Protein histidine + D-Fructose 1-phosphate (R03232, EC 2.7.1.202). Catalysed by fructose PTS system EIIBC or EIIC component: Deipr_2223.
- D-Mannitol 1-phosphate <=> D-Fructose 6-phosphate. D-Mannitol 1-phosphate + NAD+ <=> D-Fructose 6-phosphate + NADH + H+ (R00758, EC 1.1.1.17). Catalysed by mannitol-1-phosphate 5-dehydrogenase: Deipr_1781.
- Mannitol => D-Mannitol 1-phosphate. Protein N(pi)-phospho-L-histidine + Mannitol <=> Protein histidine + D-Mannitol 1-phosphate (R02704, EC 2.7.1.197). Catalysed by mannitol PTS system EIICBA or EIICB component: Deipr_1782.

The pathway described above: Fructose and mannose metabolism - Deinococcus proteolyticus
KEGG pathway dpt00051
Class: Metabolism > Carbohydrate metabolism
